# Pyruvate metabolism - Sideroxyarcus emersonii
KEGG pathway seme00620
Organism: Sideroxyarcus emersonii (Prokaryotes > Bacteria > Betaproteobacteria > Sideroxyarcus)
Genes are placed on KEGG's reference pathway by orthology. The organism may not use every step.
Class: Metabolism > Carbohydrate metabolism

[Pyruvate oxidation, pyruvate => acetyl-CoA (module M00307, complete in this genome)]
1) Pyruvate + Thiamin diphosphate => 2-(alpha-Hydroxyethyl)thiamine diphosphate. Pyruvate + Thiamin diphosphate <=> 2-(alpha-Hydroxyethyl)thiamine diphosphate + CO2 (R00014, EC 1.2.4.1). Catalysed by pyruvate dehydrogenase E1 component: MIZ01_2517.
2) 2-(alpha-Hydroxyethyl)thiamine diphosphate + Enzyme N6-(lipoyl)lysine <=> [Dihydrolipoyllysine-residue acetyltransferase] S-acetyldihydrolipoyllysine + Thiamin diphosphate (R03270, EC 1.2.4.1). Catalysed by pyruvate dehydrogenase E1 component: MIZ01_2517.
3) [Dihydrolipoyllysine-residue acetyltransferase] S-acetyldihydrolipoyllysine <=> Acetyl-CoA + Enzyme N6-(dihydrolipoyl)lysine. Acetyl-CoA + Enzyme N6-(dihydrolipoyl)lysine <=> CoA + [Dihydrolipoyllysine-residue acetyltransferase] S-acetyldihydrolipoyllysine (R02569, EC 2.3.1.12). Catalysed by pyruvate dehydrogenase E2 component (dihydrolipoyllysine-residue acetyltransferase): MIZ01_2518.
* Alternative to steps 1-3: Pyruvate => Acetyl-CoA. Pyruvate + CoA + NAD+ <=> Acetyl-CoA + CO2 + NADH + H+ (R00209, EC 1.2.1.104). Catalysed by pyruvate dehydrogenase E1 component: MIZ01_2517; dihydrolipoyl dehydrogenase: MIZ01_2234; pyruvate dehydrogenase E2 component (dihydrolipoyllysine-residue acetyltransferase): MIZ01_2518. Alternatively: 2 Reduced ferredoxin + Acetyl-CoA + CO2 + 2 H+ <=> 2 Oxidized ferredoxin + Pyruvate + CoA (R01196, EC 1.2.7.1). Catalysed by pyruvate ferredoxin oxidoreductase alpha subunit: MIZ01_0748; pyruvate ferredoxin oxidoreductase beta subunit: MIZ01_0749; pyruvate ferredoxin oxidoreductase gamma subunit: MIZ01_0747; pyruvate-ferredoxin/flavodoxin oxidoreductase: MIZ01_2219. Alternatively: Pyruvate + CoA + Oxidized flavodoxin <=> Acetyl-CoA + CO2 + Reduced flavodoxin (R10866, EC 1.2.8.1). Catalysed by pyruvate-ferredoxin/flavodoxin oxidoreductase: MIZ01_2219.
4) Enzyme N6-(dihydrolipoyl)lysine <=> Enzyme N6-(lipoyl)lysine. Enzyme N6-(dihydrolipoyl)lysine + NAD+ <=> Enzyme N6-(lipoyl)lysine + NADH + H+ (R07618, EC 1.8.1.4). Catalysed by dihydrolipoyl dehydrogenase: MIZ01_2234.

[CAM (Crassulacean acid metabolism), dark (module M00168, complete in this genome)]
1) Phosphoenolpyruvate + CO2 => Oxaloacetate. Orthophosphate + Oxaloacetate <=> H2O + Phosphoenolpyruvate + CO2 (R00345, EC 4.1.1.31). Catalysed by phosphoenolpyruvate carboxylase: MIZ01_0166.
2) Oxaloacetate <=> (S)-Malate. (S)-Malate + NAD+ <=> Oxaloacetate + NADH + H+ (R00342, EC 1.1.1.37). Catalysed by malate dehydrogenase: MIZ01_1615.

[CAM (Crassulacean acid metabolism), light (module M00169, complete in this genome)]
1) (S)-Malate <=> Pyruvate + CO2. (S)-Malate + NADP+ <=> Pyruvate + CO2 + NADPH + H+ (R00216, EC 1.1.1.40). Catalysed by malate dehydrogenase (oxaloacetate-decarboxylating)(NADP+): MIZ01_0348.
2) Pyruvate <=> Phosphoenolpyruvate. ATP + Pyruvate + Orthophosphate <=> AMP + Phosphoenolpyruvate + Diphosphate (R00206, EC 2.7.9.1). Catalysed by pyruvate, orthophosphate dikinase: MIZ01_0868.

[Further reactions]
* Pyruvate <=> Phosphoenolpyruvate. ATP + Pyruvate + H2O <=> AMP + Phosphoenolpyruvate + Orthophosphate (R00199, EC 2.7.9.2). Catalysed by pyruvate, water dikinase: MIZ01_2212.
* Phosphoenolpyruvate => Pyruvate. ATP + Pyruvate <=> ADP + Phosphoenolpyruvate (R00200, EC 2.7.1.40). Catalysed by pyruvate kinase: MIZ01_0017.
* Acetyl phosphate => Acetate. Acetyl phosphate + H2O <=> Acetate + Orthophosphate (R00317, EC 3.6.1.7). Catalysed by acylphosphatase: MIZ01_2550.
* Acetate <=> Acetyl adenylate. ATP + Acetate <=> Diphosphate + Acetyl adenylate (R00316, EC 6.2.1.1). Catalysed by acetyl-CoA synthetase: MIZ01_1100.
* Acetyl adenylate <=> Acetyl-CoA. Acetyl adenylate + CoA <=> AMP + Acetyl-CoA (R00236, EC 6.2.1.1). Catalysed by acetyl-CoA synthetase: MIZ01_1100.
* Acetyl-CoA => (R)-2-Hydroxybutane-1,2,4-tricarboxylate. Acetyl-CoA + H2O + 2-Oxoglutarate <=> (R)-2-Hydroxybutane-1,2,4-tricarboxylate + CoA (R00271, EC 2.3.3.14). Catalysed by homocitrate synthase NifV: MIZ01_0760.
* Acetyl-CoA => (S)-Malate. (S)-Malate + CoA <=> Acetyl-CoA + H2O + Glyoxylate (R00472, EC 2.3.3.9). Catalysed by malate synthase: MIZ01_1949.
* Acetyl-CoA => Malonyl-CoA. ATP + Acetyl-CoA + HCO3- <=> ADP + Orthophosphate + Malonyl-CoA (R00742, EC 6.4.1.2). Catalysed by acetyl-CoA carboxylase, biotin carboxylase subunit: MIZ01_2588; acetyl-CoA carboxylase carboxyl transferase subunit alpha: MIZ01_1208; acetyl-CoA carboxylase carboxyl transferase subunit beta: MIZ01_1868; acetyl-CoA carboxylase biotin carboxyl carrier protein: MIZ01_2587.
* Acetyl-CoA => alpha-Isopropylmalate. alpha-Isopropylmalate + CoA <=> Acetyl-CoA + 3-Methyl-2-oxobutanoic acid + H2O (R01213, EC 2.3.3.13). Catalysed by 2-isopropylmalate synthase: MIZ01_0673, MIZ01_1880.
* Phosphoenolpyruvate => Pyruvate. Nucleoside triphosphate + Pyruvate <=> NDP + Phosphoenolpyruvate (R02320, EC 2.7.1.40). Catalysed by pyruvate kinase: MIZ01_0017.
* (S)-Malate <=> Fumarate. (S)-Malate <=> Fumarate + H2O (R01082, EC 4.2.1.2). Catalysed by fumarate hydratase, class I: MIZ01_1714.
* (S)-Malate <=> Oxaloacetate. (S)-Malate + FAD <=> Oxaloacetate + FADH2 (R01257, EC 1.1.5.4). Catalysed by malate dehydrogenase (quinone): MIZ01_0344.
* Ethanol <=> Acetaldehyde. Ethanol + NADP+ <=> Acetaldehyde + NADPH + H+ (R00746, EC 1.1.1.2). Catalysed by alcohol/geraniol dehydrogenase (NADP+): MIZ01_1789.
* (R)-S-Lactoylglutathione => (R)-Lactate. (R)-S-Lactoylglutathione + H2O <=> Glutathione + (R)-Lactate (R01736, EC 3.1.2.6). Catalysed by hydroxyacylglutathione hydrolase: MIZ01_1354, MIZ01_0651.
* (R)-S-Lactoylglutathione <=> Methylglyoxal. (R)-S-Lactoylglutathione <=> Glutathione + Methylglyoxal (R02530, EC 4.4.1.5). Catalysed by lactoylglutathione lyase: MIZ01_1131.

[Compounds on the reference map, across all species]
Pyruvate; Acetyl-CoA; Acetate; Oxaloacetate; Succinate; Formate; Thiamin diphosphate; Phosphoenolpyruvate; Malonyl-CoA; Acetaldehyde; Fumarate; (S)-Malate; (S)-Lactate; Acetyl phosphate; (R)-Lactate; Acetoacetyl-CoA; (S)-Lactaldehyde; Ethanol; Methylglyoxal; (R)-Lactaldehyde; (R)-2-Hydroxybutane-1,2,4-tricarboxylate; (R)-2-Ethylmalate; alpha-Isopropylmalate; Acetylenedicarboxylate; (R)-S-Lactoylglutathione; 2-Hydroxyethylenedicarboxylate; 2-(alpha-Hydroxyethyl)thiamine diphosphate; Acetyl adenylate; 2-Propylmalate; Enzyme N6-(lipoyl)lysine; Enzyme N6-(dihydrolipoyl)lysine; [Dihydrolipoyllysine-residue acetyltransferase] S-acetyldihydrolipoyllysine

[Modules complete in this genome]
* CAM (Crassulacean acid metabolism), dark (M00168)
* Pyruvate oxidation, pyruvate => acetyl-CoA (M00307)
* CAM (Crassulacean acid metabolism), light (M00169)

[Related pathways]
* Glycolysis / Gluconeogenesis; Citrate cycle (TCA cycle); Fatty acid biosynthesis; Alanine, aspartate and glutamate metabolism; Glycine, serine and threonine metabolism; Valine, leucine and isoleucine biosynthesis; Lysine biosynthesis; Glyoxylate and dicarboxylate metabolism; Propanoate metabolism; Butanoate metabolism; Nicotinate and nicotinamide metabolism
